Prephenate biosynthesis in Pseudomonas jessenii

Class: Metabolic intermediate biosynthesis. Proteins placed by automatic annotation (unreviewed entries).

Sub-pathway: prephenate from chorismate
Step 1 of 1: chorismate mutase (EC 5.4.99.5). Genes: SAMN04490187_4984 (A0A231G2X2), FHG55_13170 (A0A5C4KYE4)
  chorismate = prephenate [RHEA:13897]
Step 1 of 1: chorismate mutase (EC 5.4.99.5); prephenate dehydratase (EC 4.2.1.51). Genes: SAMN04490187_5553 (A0A231GKK8), pheA (FHG55_16345, A0A5C4KXP2)
  chorismate = prephenate [RHEA:13897]
  prephenate + H(+) = 3-phenylpyruvate + CO2 + H2O [RHEA:21648]
